EMBL GEMs Gordonia westfalica DSM 44215: Cell Envelope Biosynthesis
Organism: Gordonia westfalica DSM 44215
101 reactions and 45 genes.
The model file names no subsystems; reactions are grouped by the subsystem or pathway that their identifiers have in BiGG, VMH, KEGG or MetaCyc, so a group may be only a fragment of its pathway.

1. 3-oxoacyl-[acyl-carrier-protein] reductase (n-C4:0), EC 1.1.1.100
   Acetoacetyl-ACP + H+ + NADPH <=> (3R)-3-Hydroxyacyl-[acyl-carrier protein] + NADP+  (cytosol)
   Genes: WP_074848992.1 or WP_074850260.1 or WP_074850494.1 or WP_099047917.1

2. 3-hydroxyacyl-[acyl-carrier-protein] dehydratase (n-C4:0), EC 4.2.1.58
   (3R)-3-Hydroxyacyl-[acyl-carrier protein] => But-2-enoyl-[acyl-carrier protein] + H2O  (cytosol)

3. Enoyl-[acyl-carrier-protein] reductase (NADH) (n-C4:0), EC 2.3.1.-
   But-2-enoyl-[acyl-carrier protein] + H+ + NADH => Butyryl-ACP (n-C4:0ACP) + NAD+  (cytosol)
   Genes: WP_074853932.1

4. 3-oxoacyl-[acyl-carrier-protein] synthase (n-C6:0), EC 2.3.1.86
   Butyryl-ACP (n-C4:0ACP) + H+ + Malonyl-[acyl-carrier protein] => 3-Oxohexanoyl-[acyl-carrier protein] + Acyl carrier protein + CO2  (cytosol)
   Genes: WP_074850781.1

5. 3-oxoacyl-[acyl-carrier-protein] reductase (n-C6:0), EC 2.3.1.86
   3-Oxohexanoyl-[acyl-carrier protein] + H+ + NADPH <=> (R)-3-Hydroxyhexanoyl-[acyl-carrier protein] + NADP+  (cytosol)
   Genes: WP_074848992.1 or WP_074850260.1 or WP_074850494.1 or WP_099047917.1

6. 3-hydroxyacyl-[acyl-carrier-protein] dehydratase (n-C6:0), EC 4.2.1.59
   (R)-3-Hydroxyhexanoyl-[acyl-carrier protein] => H2O + Trans-Hex-2-enoyl-[acyl-carrier protein]  (cytosol)

7. Enoyl-[acyl-carrier-protein] reductase (NADH) (n-C6:0), EC 2.3.1.-
   H+ + NADH + Trans-Hex-2-enoyl-[acyl-carrier protein] => Hexanoyl-ACP (n-C6:0ACP) + NAD+  (cytosol)
   Genes: WP_074853932.1

8. 3-oxoacyl-[acyl-carrier-protein] synthase (n-C8:0), EC 2.3.1.86
   H+ + Hexanoyl-ACP (n-C6:0ACP) + Malonyl-[acyl-carrier protein] => 3-Oxooctanoyl-[acyl-carrier protein] + Acyl carrier protein + CO2  (cytosol)
   Genes: WP_074850781.1

9. 3-oxoacyl-[acyl-carrier-protein] reductase (n-C8:0), EC 2.3.1.86
   3-Oxooctanoyl-[acyl-carrier protein] + H+ + NADPH <=> (R)-3-Hydroxyoctanoyl-[acyl-carrier protein] + NADP+  (cytosol)
   Genes: WP_074848992.1 or WP_074850260.1 or WP_074850494.1 or WP_099047917.1

10. 3-hydroxyacyl-[acyl-carrier-protein] dehydratase (n-C8:0), EC 4.2.1.59
   (R)-3-Hydroxyoctanoyl-[acyl-carrier protein] => H2O + Trans-Oct-2-enoyl-[acyl-carrier protein]  (cytosol)

11. Enoyl-[acyl-carrier-protein] reductase (NADH) (n-C8:0), EC 2.3.1.-
   H+ + NADH + Trans-Oct-2-enoyl-[acyl-carrier protein] => NAD+ + Octanoyl-ACP (n-C8:0ACP)  (cytosol)
   Genes: WP_074853932.1

12. 3-oxoacyl-[acyl-carrier-protein] synthase (n-C10:0), EC 2.3.1.86
   H+ + Malonyl-[acyl-carrier protein] + Octanoyl-ACP (n-C8:0ACP) => 3-Oxodecanoyl-[acyl-carrier protein] + Acyl carrier protein + CO2  (cytosol)
   Genes: WP_074850781.1

13. 3-oxoacyl-[acyl-carrier-protein] reductase (n-C10:0), EC 2.3.1.86
   3-Oxodecanoyl-[acyl-carrier protein] + H+ + NADPH <=> (R)-3-Hydroxydecanoyl-[acyl-carrier protein] + NADP+  (cytosol)
   Genes: WP_074848992.1 or WP_074850260.1 or WP_074850494.1 or WP_099047917.1

14. 3-hydroxyacyl-[acyl-carrier-protein] dehydratase (n-C10:0), EC 4.2.1.59
   (R)-3-Hydroxydecanoyl-[acyl-carrier protein] => H2O + Trans-Dec-2-enoyl-[acyl-carrier protein]  (cytosol)

15. Enoyl-[acyl-carrier-protein] reductase (NADH) (n-C10:0), EC 2.3.1.-
   H+ + NADH + Trans-Dec-2-enoyl-[acyl-carrier protein] => Decanoyl-ACP (n-C10:0ACP) + NAD+  (cytosol)
   Genes: WP_074853932.1

16. 3-oxoacyl-[acyl-carrier-protein] synthase (n-C12:0), EC 2.3.1.86
   Decanoyl-ACP (n-C10:0ACP) + H+ + Malonyl-[acyl-carrier protein] => 3-Oxododecanoyl-[acyl-carrier protein] + Acyl carrier protein + CO2  (cytosol)
   Genes: WP_074850781.1

17. 3-oxoacyl-[acyl-carrier-protein] reductase (n-C12:0), EC 2.3.1.86
   3-Oxododecanoyl-[acyl-carrier protein] + H+ + NADPH <=> (R)-3-Hydroxydodecanoyl-[acyl-carrier protein] + NADP+  (cytosol)
   Genes: WP_074848992.1 or WP_074850260.1 or WP_074850494.1 or WP_099047917.1

18. 3-hydroxyacyl-[acyl-carrier-protein] dehydratase (n-C12:0), EC 4.2.1.59
   (R)-3-Hydroxydodecanoyl-[acyl-carrier protein] => H2O + Trans-Dodec-2-enoyl-[acyl-carrier protein]  (cytosol)

19. Enoyl-[acyl-carrier-protein] reductase (NADH) (n-C12:0), EC 2.3.1.-
   H+ + NADH + Trans-Dodec-2-enoyl-[acyl-carrier protein] => Dodecanoyl-ACP (n-C12:0ACP) + NAD+  (cytosol)
   Genes: WP_074853932.1

20. 3-oxoacyl-[acyl-carrier-protein] synthase (n-C14:0), EC 2.3.1.86
   Dodecanoyl-ACP (n-C12:0ACP) + H+ + Malonyl-[acyl-carrier protein] => 3-Oxotetradecanoyl-[acyl-carrier protein] + Acyl carrier protein + CO2  (cytosol)
   Genes: WP_074850781.1

21. 3-oxoacyl-[acyl-carrier-protein] reductase (n-C14:0), EC 2.3.1.86
   3-Oxotetradecanoyl-[acyl-carrier protein] + H+ + NADPH <=> (R)-3-Hydroxytetradecanoyl-[acyl-carrier protein] + NADP+  (cytosol)
   Genes: WP_074848992.1 or WP_074850260.1 or WP_074850494.1 or WP_099047917.1

22. Acyl-[acyl-carrier-protein] synthetase (n-C14:0), EC 6.2.1.20
   Acyl carrier protein + ATP + Tetradecanoate (n-C14:0) => AMP + Myristoyl-ACP (n-C14:0ACP) + Diphosphate  (cytosol)
   Genes: WP_099047870.1

23. 3-oxoacyl-[acyl-carrier-protein] synthase (n-C16:0), EC 2.3.1.86
   H+ + Malonyl-[acyl-carrier protein] + Myristoyl-ACP (n-C14:0ACP) => 3-Oxohexadecanoyl-[acyl-carrier protein] + Acyl carrier protein + CO2  (cytosol)
   Genes: WP_074850781.1

24. 3-oxoacyl-[acyl-carrier-protein] reductase (n-C16:0), EC 2.3.1.86
   3-Oxohexadecanoyl-[acyl-carrier protein] + H+ + NADPH <=> R-3-hydroxypalmitoyl-[acyl-carrier protein] + NADP+  (cytosol)
   Genes: WP_074848992.1 or WP_074850260.1 or WP_074850494.1 or WP_099047917.1

25. 3-hydroxyacyl-[acyl-carrier-protein] dehydratase (n-C16:0), EC 4.2.1.59
   R-3-hydroxypalmitoyl-[acyl-carrier protein] => H2O + Trans-Hexadec-2-enoyl-[acyl-carrier protein]  (cytosol)

26. Enoyl-[acyl-carrier-protein] reductase (NADH) (n-C16:0), EC 1.3.1.9
   H+ + NADH + Trans-Hexadec-2-enoyl-[acyl-carrier protein] => NAD+ + Palmitoyl-ACP (n-C16:0ACP)  (cytosol)
   Genes: WP_074853932.1

27. 3-oxoacyl-[acyl-carrier-protein] synthase (n-C18:0), EC 2.3.1.41
   H+ + Malonyl-[acyl-carrier protein] + Palmitoyl-ACP (n-C16:0ACP) => 3-Oxooctadecanoyl-[acyl-carrier protein] + Acyl carrier protein + CO2  (cytosol)
   Genes: WP_074850781.1

28. 3-oxoacyl-[acyl-carrier-protein] reductase (n-C18:0), EC 1.1.1.100
   3-Oxooctadecanoyl-[acyl-carrier protein] + H+ + NADPH <=> (R)-3-Hydroxyoctadecanoyl-[acyl-carrier protein] + NADP+  (cytosol)
   Genes: WP_074848992.1 or WP_074850260.1 or WP_074850494.1 or WP_099047917.1

29. 3-hydroxyacyl-[acyl-carrier-protein] dehydratase (n-C18:0), EC 4.2.1.61
   (R)-3-Hydroxyoctadecanoyl-[acyl-carrier protein] => H2O + Trans-octadec-2-enoyl-[acyl-carrier protein]  (cytosol)

30. Enoyl-[acyl-carrier-protein] reductase (NADH) (n-C18:0), EC 1.3.1.9
   H+ + NADH + Trans-octadec-2-enoyl-[acyl-carrier protein] => NAD+ + Octadecanoyl-ACP (n-C18:0ACP)  (cytosol)
   Genes: WP_074853932.1

31. Acyl-[acyl-carrier-protein] synthetase  (n-C16:0), EC 6.2.1.20
   Acyl carrier protein + ATP + Hexadecanoate (n-C16:0) => AMP + Palmitoyl-ACP (n-C16:0ACP) + Diphosphate  (cytosol)
   Genes: WP_099047870.1

32. Acyl-[acyl-carrier-protein] synthetase  (n-C16:1)
   Acyl carrier protein + ATP + Hexadecenoate (n-C16:1) => AMP + Cis-hexadec-9-enoyl-[acyl-carrier protein] (n-C16:1) + Diphosphate  (cytosol)
   Genes: WP_099047870.1

33. 3-oxoacyl-[acyl-carrier-protein] synthase (n-C18:1), EC 2.3.1.179
   H+ + Cis-hexadec-9-enoyl-[acyl-carrier protein] (n-C16:1) + Malonyl-[acyl-carrier protein] => 3-oxo-cis-vacc-11-enoyl-[acyl-carrier protein] + Acyl carrier protein + CO2  (cytosol)
   Genes: WP_074850781.1

34. 3-oxoacyl-[acyl-carrier-protein] reductase (n-C18:1), EC 1.1.1.100
   3-oxo-cis-vacc-11-enoyl-[acyl-carrier protein] + H+ + NADPH => (R)-3-hydroxy-cis-vacc-11-enoyl-[acyl-carrier protein] + NADP+  (cytosol)
   Genes: WP_074848992.1 or WP_074850260.1 or WP_074850494.1 or WP_099047917.1

35. 3-hydroxyacyl-[acyl-carrier-protein] dehydratase (n-C18:1), EC 4.2.1.61
   (R)-3-hydroxy-cis-vacc-11-enoyl-[acyl-carrier protein] => H2O + Trans-3-cis-11-vacceoyl-[acyl-carrier protein]  (cytosol)

36. Enoyl-[acyl-carrier-protein] reductase (NADH) (n-C18:1), EC 1.3.1.9
   H+ + NADH + Trans-3-cis-11-vacceoyl-[acyl-carrier protein] => NAD+ + Cis-octadec-11-enoyl-[acyl-carrier protein] (n-C18:1)  (cytosol)
   Genes: WP_074853932.1

37. Acyl-[acyl-carrier-protein] synthetase  (n-C18:1)
   Acyl carrier protein + ATP + Octadecenoate (n-C18:1) => AMP + Cis-octadec-11-enoyl-[acyl-carrier protein] (n-C18:1) + Diphosphate  (cytosol)
   Genes: WP_099047870.1

38. Acyl-[acyl-carrier-protein] synthetase  (n-C18:0), EC 6.2.1.20
   Acyl carrier protein + ATP + Octadecanoate (n-C18:0) => AMP + Octadecanoyl-ACP (n-C18:0ACP) + Diphosphate  (cytosol)
   Genes: WP_099047870.1

39. Acyl-[acyl-carrier-protein] synthetase  (n-C12:0), EC 6.2.1.
   Acyl carrier protein + ATP + Dodecanoate (n-C12:0) => AMP + Dodecanoyl-ACP (n-C12:0ACP) + Diphosphate  (cytosol)
   Genes: WP_099047870.1

40. Acyl-[acyl-carrier-protein] synthetase  (n-C10:0), EC 6.2.1.20
   Acyl carrier protein + ATP + Decanoate (n-C10:0) => AMP + Decanoyl-ACP (n-C10:0ACP) + Diphosphate  (cytosol)
   Genes: WP_099047870.1

41. Trans-2-decenoyl-ACP isomerase
   Trans-Dec-2-enoyl-[acyl-carrier protein] <=> Cis-dec-3-enoyl-[acyl-carrier protein] (n-C10:1)  (cytosol)

42. 3-oxoacyl-[acyl-carrier-protein] synthase (n-C12:1), EC 2.3.1.41
   Cis-dec-3-enoyl-[acyl-carrier protein] (n-C10:1) + H+ + Malonyl-[acyl-carrier protein] => 3-oxo-cis-dodec-5-enoyl-[acyl-carrier protein] + Acyl carrier protein + CO2  (cytosol)
   Genes: WP_074850781.1

43. 3-oxoacyl-[acyl-carrier-protein] reductase (n-C12:1), EC 1.1.1.100
   3-oxo-cis-dodec-5-enoyl-[acyl-carrier protein] + H+ + NADPH => (R)-3-hydroxy-cis-dodec-5-enoyl-[acyl-carrier protein] + NADP+  (cytosol)
   Genes: WP_074848992.1 or WP_074850260.1 or WP_074850494.1 or WP_099047917.1

44. 3-hydroxyacyl-[acyl-carrier-protein] dehydratase (n-C12:1), EC 4.2.1.61
   (R)-3-hydroxy-cis-dodec-5-enoyl-[acyl-carrier protein] => H2O + Trans-3-cis-5-dodecenoyl-[acyl-carrier protein]  (cytosol)

45. Enoyl-[acyl-carrier-protein] reductase (NADH) (n-C12:1), EC 1.3.1.9
   H+ + NADH + Trans-3-cis-5-dodecenoyl-[acyl-carrier protein] => Cis-dodec-5-enoyl-[acyl-carrier protein] (n-C12:1) + NAD+  (cytosol)
   Genes: WP_074853932.1

46. 3-oxoacyl-[acyl-carrier-protein] synthase (n-C14:1), EC 2.3.1.41
   Cis-dodec-5-enoyl-[acyl-carrier protein] (n-C12:1) + H+ + Malonyl-[acyl-carrier protein] => 3-oxo-cis-myristol-7-eoyl-[acyl-carrier protein] + Acyl carrier protein + CO2  (cytosol)
   Genes: WP_074850781.1

47. 3-oxoacyl-[acyl-carrier-protein] reductase (n-C14:1), EC 1.1.1.100
   3-oxo-cis-myristol-7-eoyl-[acyl-carrier protein] + H+ + NADPH => (R)-3-hydroxy-cis-myristol-7-eoyl-[acyl-carrier protein] + NADP+  (cytosol)
   Genes: WP_074848992.1 or WP_074850260.1 or WP_074850494.1 or WP_099047917.1

48. 3-hydroxyacyl-[acyl-carrier-protein] dehydratase (n-C14:1), EC 4.2.1.61
   (R)-3-hydroxy-cis-myristol-7-eoyl-[acyl-carrier protein] => H2O + Trans-3-cis-7-myristoleoyl-[acyl-carrier protein]  (cytosol)

49. Enoyl-[acyl-carrier-protein] reductase (NADH) (n-C14:1), EC 1.3.1.9
   H+ + NADH + Trans-3-cis-7-myristoleoyl-[acyl-carrier protein] => NAD+ + Cis-tetradec-7-enoyl-[acyl-carrier protein] (n-C14:1)  (cytosol)
   Genes: WP_074853932.1

50. 3-oxoacyl-[acyl-carrier-protein] synthase (n-C16:1), EC 2.3.1.41
   H+ + Malonyl-[acyl-carrier protein] + Cis-tetradec-7-enoyl-[acyl-carrier protein] (n-C14:1) => 3-oxo-cis-palm-9-eoyl-[acyl-carrier protein] + Acyl carrier protein + CO2  (cytosol)
   Genes: WP_074850781.1

51. 3-oxoacyl-[acyl-carrier-protein] reductase (n-C16:1), EC 1.1.1.100
   3-oxo-cis-palm-9-eoyl-[acyl-carrier protein] + H+ + NADPH => (R)-3-hydroxy-cis-palm-9-eoyl-[acyl-carrier protein] + NADP+  (cytosol)
   Genes: WP_074848992.1 or WP_074850260.1 or WP_074850494.1 or WP_099047917.1

52. 3-hydroxyacyl-[acyl-carrier-protein] dehydratase (n-C16:1), EC 4.2.1.61
   (R)-3-hydroxy-cis-palm-9-eoyl-[acyl-carrier protein] => H2O + Trans-3-cis-9-palmitoleoyl-[acyl-carrier protein]  (cytosol)

53. Enoyl-[acyl-carrier-protein] reductase (NADH) (n-C16:1), EC 1.3.1.9
   H+ + NADH + Trans-3-cis-9-palmitoleoyl-[acyl-carrier protein] => Cis-hexadec-9-enoyl-[acyl-carrier protein] (n-C16:1) + NAD+  (cytosol)
   Genes: WP_074853932.1

54. Fatty-acyl-ACP hydrolase, EC 3.1.2.21
   H2O + Octanoyl-ACP (n-C8:0ACP) => Acyl carrier protein + H+ + Octanoate (n-C8:0)  (cytosol)

55. D-alanine-D-alanine ligase (reversible), EC 6.3.2.4
   2 D-Alanine + ATP <=> ADP + D-Alanyl-D-alanine + H+ + Phosphate  (cytosol)
   Genes: WP_074849349.1 or WP_074852079.1

56. UDP-N-acetylmuramoyl-L-alanyl-D-glutamyl-meso-2,6-diaminopimeloyl-D-alanyl-D-alanine synthetase, EC 6.3.2.10
   D-Alanyl-D-alanine + ATP + UDP-N-acetylmuramoyl-L-alanyl-D-gamma-glutamyl-meso-2,6-diaminopimelate => ADP + H+ + Phosphate + UDP-N-acetylmuramoyl-L-alanyl-D-glutamyl-meso-2,6-diaminopimeloyl-D-alanyl-D-alanine  (cytosol)
   Genes: WP_074852078.1

57. Phospho-N-acetylmuramoyl-pentapeptide-transferase (meso-2,6-diaminopimelate), EC 2.7.8.13
   Undecaprenyl phosphate + UDP-N-acetylmuramoyl-L-alanyl-D-glutamyl-meso-2,6-diaminopimeloyl-D-alanyl-D-alanine => Undecaprenyl-diphospho-N-acetylmuramoyl-L-alanyl-D-glutamyl-meso-2,6-diaminopimeloyl-D-alanyl-D-alanine + UMP  (cytosol)
   Genes: WP_074849353.1

58. UDP-N-acetylglucosamine-N-acetylmuramyl-(pentapeptide)pyrophosphoryl-undecaprenol N-acetylglucosamine transferase, EC 2.4.1.227
   UDP-N-acetyl-D-glucosamine + Undecaprenyl-diphospho-N-acetylmuramoyl-L-alanyl-D-glutamyl-meso-2,6-diaminopimeloyl-D-alanyl-D-alanine => H+ + Undecaprenyl-diphospho-N-acetylmuramoyl-(N-acetylglucosamine)-L-ala-D-glu-meso-2,6-diaminopimeloyl-D-ala-D-ala + UDP  (cytosol)
   Genes: WP_074849350.1

59. PBP substrate translocator
   Undecaprenyl-diphospho-N-acetylmuramoyl-(N-acetylglucosamine)-L-ala-D-glu-meso-2,6-diaminopimeloyl-D-ala-D-ala [cytosol] <=> Undecaprenyl-diphospho-N-acetylmuramoyl-(N-acetylglucosamine)-L-ala-D-glu-meso-2,6-diaminopimeloyl-D-ala-D-ala [extracellular space]

60. Ethanolamine ammonia-lyase, EC 4.3.1.7
   Ethanolamine => Acetaldehyde + Ammonium  (cytosol)
   Genes: WP_074849977.1 and WP_074849978.1

61. Fatty-acid-CoA ligase (decanoate transport via vectoral Co-A coupling)
   ATP [cytosol] + CoA [cytosol] + Decanoate (n-C10:0) [periplasm] + H+ [periplasm] => AMP [cytosol] + Decanoyl-CoA (n-C10:0CoA) [cytosol] + H+ [cytosol] + Diphosphate [cytosol]
   Genes: WP_074849093.1 or WP_074849375.1 or WP_074850250.1 or WP_074850720.1 or WP_074850738.1 or WP_074852263.1 or WP_074852383.1 or WP_074853477.1 or WP_074853524.1 or WP_074853618.1

62. Fatty-acid-CoA thioesterase (decanoate), EC 3.1.2.2
   Decanoyl-CoA (n-C10:0CoA) + H2O => CoA + Decanoate (n-C10:0) + H+  (cytosol)

63. Fatty-acid-CoA ligase (dodecanoate transport via vectoral Co-A coupling)
   ATP [cytosol] + CoA [cytosol] + Dodecanoate (n-C12:0) [periplasm] + H+ [periplasm] => AMP [cytosol] + Dodecanoyl-CoA (n-C12:0CoA) [cytosol] + H+ [cytosol] + Diphosphate [cytosol]
   Genes: WP_074849093.1 or WP_074849375.1 or WP_074850250.1 or WP_074850720.1 or WP_074850738.1 or WP_074852263.1 or WP_074852383.1 or WP_074853477.1 or WP_074853524.1 or WP_074853618.1

64. Fatty-acid-CoA thioesterase (dodecanoate), EC 3.1.2.2
   Dodecanoyl-CoA (n-C12:0CoA) + H2O => CoA + Dodecanoate (n-C12:0) + H+  (cytosol)

65. Fatty-acid-CoA ligase (tetradecanoate transport via vectoral Co-A coupling)
   ATP [cytosol] + CoA [cytosol] + H+ [periplasm] + Tetradecanoate (n-C14:0) [periplasm] => AMP [cytosol] + H+ [cytosol] + Diphosphate [cytosol] + Tetradecanoyl-CoA (n-C14:0CoA) [cytosol]
   Genes: WP_074849093.1 or WP_074849375.1 or WP_074850250.1 or WP_074850720.1 or WP_074850738.1 or WP_074852263.1 or WP_074852383.1 or WP_074853477.1 or WP_074853524.1 or WP_074853618.1

66. Fatty-acid-CoA thioesterase (tetradecanoate), EC 3.1.2.2
   H2O + Tetradecanoyl-CoA (n-C14:0CoA) => CoA + H+ + Tetradecanoate (n-C14:0)  (cytosol)
   Genes: WP_074852883.1

67. Fatty-acid-CoA ligase (tetradecenoate transport via vectoral Co-A coupling)
   ATP [cytosol] + CoA [cytosol] + H+ [periplasm] + Tetradecenoate (n-C14:1) [periplasm] => AMP [cytosol] + H+ [cytosol] + Diphosphate [cytosol] + Tetradecenoyl-CoA (n-C14:1CoA) [cytosol]
   Genes: WP_074849375.1 or WP_074850250.1 or WP_074850720.1 or WP_074850738.1 or WP_074852383.1 or WP_074853477.1 or WP_074853524.1 or WP_074853618.1

68. Fatty-acid-CoA thioesterase (tetradecenoate)
   H2O + Tetradecenoyl-CoA (n-C14:1CoA) => CoA + H+ + Tetradecenoate (n-C14:1)  (cytosol)

69. Fatty-acid-CoA ligase (hexadecanoate transport via vectoral Co-A coupling)
   ATP [cytosol] + CoA [cytosol] + H+ [periplasm] + Hexadecanoate (n-C16:0) [periplasm] => AMP [cytosol] + H+ [cytosol] + Palmitoyl-CoA (n-C16:0CoA) [cytosol] + Diphosphate [cytosol]
   Genes: WP_074849093.1 or WP_074849375.1 or WP_074850250.1 or WP_074850720.1 or WP_074850738.1 or WP_074852263.1 or WP_074852383.1 or WP_074853477.1 or WP_074853524.1 or WP_074853618.1

70. Fatty-acid-CoA thioesterase (hexadecanoate), EC 3.1.2.22
   H2O + Palmitoyl-CoA (n-C16:0CoA) => CoA + H+ + Hexadecanoate (n-C16:0)  (cytosol)
   Genes: WP_074852883.1

71. Fatty-acid-CoA ligase (hexadecenoate transport via vectoral Co-A coupling)
   ATP [cytosol] + CoA [cytosol] + H+ [periplasm] + Hexadecenoate (n-C16:1) [periplasm] => AMP [cytosol] + H+ [cytosol] + Hexadecenoyl-CoA (n-C16:1CoA) [cytosol] + Diphosphate [cytosol]
   Genes: WP_074849375.1 or WP_074850250.1 or WP_074850720.1 or WP_074850738.1 or WP_074852383.1 or WP_074853477.1 or WP_074853524.1 or WP_074853618.1

72. Fatty-acid-CoA thioesterase (hexadecenoate)
   H2O + Hexadecenoyl-CoA (n-C16:1CoA) => CoA + H+ + Hexadecenoate (n-C16:1)  (cytosol)

73. Fatty-acid-CoA ligase (octadecanoate transport via vectoral Co-A coupling)
   ATP [cytosol] + CoA [cytosol] + H+ [periplasm] + Octadecanoate (n-C18:0) [periplasm] => AMP [cytosol] + H+ [cytosol] + Diphosphate [cytosol] + Stearoyl-CoA (n-C18:0CoA) [cytosol]
   Genes: WP_074849375.1 or WP_074850250.1 or WP_074850720.1 or WP_074850738.1 or WP_074852383.1 or WP_074853477.1 or WP_074853524.1 or WP_074853618.1

74. Fatty-acid-CoA thioesterase (octadecanoate), EC 3.1.2.2
   H2O + Stearoyl-CoA (n-C18:0CoA) => CoA + H+ + Octadecanoate (n-C18:0)  (cytosol)
   Genes: WP_074852883.1

75. Fatty-acid-CoA ligase (octadecenoate transport via vectoral Co-A coupling)
   ATP [cytosol] + CoA [cytosol] + H+ [periplasm] + Octadecenoate (n-C18:1) [periplasm] => AMP [cytosol] + H+ [cytosol] + Octadecenoyl-CoA (n-C18:1CoA) [cytosol] + Diphosphate [cytosol]
   Genes: WP_074849375.1 or WP_074850250.1 or WP_074850720.1 or WP_074850738.1 or WP_074852383.1 or WP_074853477.1 or WP_074853524.1 or WP_074853618.1

76. Fatty-acid-CoA ligase (hexanoate transport via vectoral Co-A coupling)
   ATP [cytosol] + CoA [cytosol] + H+ [periplasm] + Hexanoate (n-C6:0) [periplasm] => AMP [cytosol] + H+ [cytosol] + Hexanoyl-CoA (n-C6:0CoA) [cytosol] + Diphosphate [cytosol]
   Genes: WP_074849093.1 or WP_074849375.1 or WP_074850250.1 or WP_074850720.1 or WP_074850738.1 or WP_074852263.1 or WP_074852383.1 or WP_074853477.1 or WP_074853524.1 or WP_074853618.1

77. Fatty-acid-CoA ligase (octanoate transport via vectoral Co-A coupling)
   ATP [cytosol] + CoA [cytosol] + H+ [periplasm] + Octanoate (n-C8:0) [periplasm] => AMP [cytosol] + H+ [cytosol] + Octanoyl-CoA (n-C8:0CoA) [cytosol] + Diphosphate [cytosol]
   Genes: WP_074849093.1 or WP_074849375.1 or WP_074850250.1 or WP_074850720.1 or WP_074850738.1 or WP_074852263.1 or WP_074852383.1 or WP_074853477.1 or WP_074853524.1 or WP_074853618.1

78. Glucosamine-1-phosphate N-acetyltransferase, EC 2.3.1.157
   Acetyl-CoA + D-Glucosamine 1-phosphate => N-Acetyl-D-glucosamine 1-phosphate + CoA + H+  (cytosol)
   Genes: WP_074852931.1

79. UDP-N-acetylglucosamine diphosphorylase, EC 2.7.7.23
   N-Acetyl-D-glucosamine 1-phosphate + H+ + UTP => Diphosphate + UDP-N-acetyl-D-glucosamine  (cytosol)
   Genes: WP_074852931.1

80. UDP-N-acetylglucosamine 1-carboxyvinyltransferase, EC 2.5.1.7
   Phosphoenolpyruvate + UDP-N-acetyl-D-glucosamine => Phosphate + UDP-N-acetyl-3-O-(1-carboxyvinyl)-D-glucosamine  (cytosol)
   Genes: WP_074850069.1

81. UDP-N-acetylenolpyruvoylglucosamine reductase, EC 1.3.1.98
   H+ + NADPH + UDP-N-acetyl-3-O-(1-carboxyvinyl)-D-glucosamine => NADP+ + UDP-N-acetylmuramate  (cytosol)
   Genes: WP_074851668.1

82. UDP-N-acetylmuramoyl-L-alanine synthetase, EC 6.3.2.8
   L-Alanine + ATP + UDP-N-acetylmuramate => ADP + H+ + Phosphate + UDP-N-acetylmuramoyl-L-alanine  (cytosol)
   Genes: WP_074852814.1

83. UDP-N-acetylmuramoyl-L-alanyl-D-glutamate synthetase, EC 6.3.2.9
   ATP + D-Glutamate + UDP-N-acetylmuramoyl-L-alanine => ADP + H+ + Phosphate + UDP-N-acetylmuramoyl-L-alanyl-D-glutamate  (cytosol)
   Genes: WP_074849352.1

84. UDP-N-acetylmuramoyl-L-alanyl-D-glutamyl-meso-2,6-diaminopimelate synthetase, EC 6.3.2.13
   Meso-2,6-Diaminoheptanedioate + ATP + UDP-N-acetylmuramoyl-L-alanyl-D-glutamate => ADP + H+ + Phosphate + UDP-N-acetylmuramoyl-L-alanyl-D-gamma-glutamyl-meso-2,6-diaminopimelate  (cytosol)
   Genes: WP_074849355.1 or WP_074852053.1

85. Alpha-D-glucose cytidylyltransferase, EC 2.7.7.33
   CTP + D-Glucose 1-phosphate + H+ <=> Diphosphate + CDP-glucose  (cytosol)

86. CDP glucose 4 6 dehydratase, EC 4.2.1.45
   CDP-glucose => H2O + CDP-4-dehydro-6-deoxy-D-glucose  (cytosol)

87. CDP 4 dehydro 6 deoxyglucose reductase
   H+ + NADH + CDP-4-dehydro-6-deoxy-D-glucose => H2O + NAD+ + CDP-4-dehydro-3-6-dideoxy-D-glucose  (cytosol)

88. CDP abequose synthase
   H+ + NADH + CDP-4-dehydro-3-6-dideoxy-D-glucose => NAD+ + CDP-abequose  (cytosol)

89. Glucose-1-phosphate thymidylyltransferase, EC 2.7.7.24
   DTTP + D-Glucose 1-phosphate + H+ => DTDPglucose + Diphosphate  (cytosol)
   Genes: WP_074851909.1

90. DTDPglucose 4,6-dehydratase, EC 4.2.1.46
   DTDPglucose => DTDP-4-dehydro-6-deoxy-D-glucose + H2O  (cytosol)
   Genes: WP_074851910.1 or WP_074852146.1 or WP_074854052.1

91. DTDP-4-dehydrorhamnose 3,5-epimerase, EC 5.1.3.13
   DTDP-4-dehydro-6-deoxy-D-glucose => DTDP-4-dehydro-6-deoxy-L-mannose  (cytosol)
   Genes: WP_074851908.1

92. DTDP-4-dehydrorhamnose reductase, EC 1.1.1.133
   DTDP-4-dehydro-6-deoxy-L-mannose + H+ + NADPH => DTDP-L-rhamnose + NADP+  (cytosol)
   Genes: WP_074850125.1

93. UTP-glucose-1-phosphate uridylyltransferase (irreversible), EC 2.7.7.9
   D-Glucose 1-phosphate + H+ + UTP => Diphosphate + UDPglucose  (cytosol)
   Genes: WP_074850640.1

94. UDPglucose 6-dehydrogenase, EC 1.1.1.22
   H2O + 2 NAD+ + UDPglucose => 3 H+ + 2 NADH + UDP-D-glucuronate  (cytosol)
   Genes: WP_074851025.1

95. Glutamine-fructose-6-phosphate transaminase, EC 2.6.1.16
   D-Fructose 6-phosphate + L-Glutamine => D-Glucosamine 6-phosphate + L-Glutamate  (cytosol)
   Genes: WP_074850244.1

96. Phosphoglucosamine mutase, EC 5.4.2.10
   D-Glucosamine 1-phosphate <=> D-Glucosamine 6-phosphate  (cytosol)

97. Glutamate racemase, EC 5.1.1.3
   D-Glutamate <=> L-Glutamate  (cytosol)
   Genes: WP_074850045.1

98. Mannose-1-phosphate guanylyltransferase (GDP), EC 2.7.7.22
   GDP + H+ + D-Mannose 1-phosphate => GDP-D-mannose + Phosphate  (cytosol)

99. Myo-inositol 1-phosphatase, EC 3.1.3.25
   H2O + 1D-myo-Inositol 1-phosphate => Myo-Inositol + Phosphate  (cytosol)
   Genes: WP_074849993.1

100. O-antigen Acetyl-Transferase
   Acetyl-CoA + Undecaprenyl diphosphate galactose-rhamnose-mannose-abequose => CoA + Undecaprenyl diphosphate galactose-rhamnose-mannose-abequose-acetyl  (cytosol)

101. Undecaprenyl-diphosphatase
   H2O + Undecaprenyl diphosphate => H+ + Phosphate + Undecaprenyl phosphate  (cytosol)
   Genes: WP_074848959.1 or WP_074853315.1

Genes: WP_074848992.1, WP_074850260.1, WP_074850494.1, WP_099047917.1, WP_074850781.1, WP_099047870.1, WP_074849349.1, WP_074852079.1, WP_074853932.1, WP_074849977.1, WP_074849978.1, WP_074852883.1, WP_074849093.1, WP_074849375.1, WP_074850250.1, WP_074850720.1, WP_074850738.1, WP_074852263.1, WP_074852383.1, WP_074853477.1, WP_074853524.1, WP_074853618.1, WP_074852931.1, WP_074851909.1, WP_074850640.1, WP_074850244.1, WP_074850045.1, WP_074849993.1, WP_074849353.1, WP_074851908.1, WP_074850125.1, WP_074851910.1, WP_074852146.1, WP_074854052.1, WP_074849355.1, WP_074852053.1, WP_074850069.1, WP_074849350.1, WP_074849352.1, WP_074852814.1, WP_074851668.1, WP_074848959.1, WP_074853315.1, WP_074851025.1, WP_074852078.1